Gut microbiome atlas model msp_1485: Galactose metabolism
Organism: unclassified Christensenellaceae-Catabacteriaceae (metagenomic species pangenome msp_1485)
14 reactions.
The model file names no subsystems; reactions are grouped by the subsystem or pathway that their identifiers have in BiGG, VMH, KEGG or MetaCyc, so a group may be only a fragment of its pathway.

- UDP-glucose <=> UDP-galactose in the cytosol. UDPglucose 4-epimerase (EC 5.1.3.2), no gene assigned.
- UDP-galactose <=> UDP-D-galacto-1,4-furanose in the cytosol. UDP-D-galactopyranose furanomutase (EC 5.4.99.9), no gene assigned.
- UDP-glucose + D-Galactose 1-phosphate <=> UDP-galactose + Glucose-1-phosphate in the cytosol. UDPglucose:alpha-D-galactose-1-phosphate uridylyltransferase (EC 2.7.7.12), no gene assigned.
- H2O + Galactosylglycerol => Glycerol + Galactose in the cytosol. Galactosylglycerol galactohydrolase (EC 3.2.1.22), no gene assigned.
- H2O + Galactinol => Galactose + L-Inositol in the cytosol. 1-alpha-D-Galactosyl-myo-inositol galactohydrolase (EC 3.2.1.22), no gene assigned.
- H2O + Epimelibiose => Galactose + D-Mannose in the cytosol. Epimelibiose galactohydrolase (EC 3.2.1.22), no gene assigned.
- H2O + Melibiitol => Galactose + Sorbitol in the cytosol. Melibiitol galactohydrolase (EC 3.2.1.22), no gene assigned.
- D-Galactonate => H2O + 2-Dehydro-3-deoxy-D-galactonate in the cytosol. D-Galactonate hydro-lyase (EC 4.2.1.6), no gene assigned.
- ATP + D-Tagatose 6-phosphate => ADP + D-Tagatose 1,6-biphosphate in the cytosol. ATP:D-tagatose-6-phosphate 1-phosphotransferase (EC 2.7.1.11, 2.7.1.144, 2.7.1.145, 2.7.1.56), no gene assigned.
- H2O + Stachyose => Galactose + Melitose in the cytosol. a-galactosidase (stachyose) (EC 3.2.1.22), no gene assigned.
- H2O + Melitose => Sucrose + Galactose in the cytosol. Raffinose galactohydrolase (EC 3.2.1.22), no gene assigned.
- H2O + Sucrose => D-Glucose + D-Fructose in the cytosol. alpha-D-Glucoside glucohydrolase (EC 3.2.1.20, 3.2.1.26, 3.2.1.48), no gene assigned.
- H2O + Manninotriose => Galactose + Melibiose in the cytosol. rxn03838 (EC 3.2.1.22), no gene assigned.
- H2O + Melibiose => D-Glucose + Galactose in the cytosol. alpha-D-Glucoside glucohydrolase (EC 3.2.1.20, 3.2.1.22), no gene assigned.